A KEGG organism pathway
Organism: Halarcobacter anaerophilus (Prokaryotes > Bacteria > Campylobacterota > Halarcobacter)
The steps and any description are KEGG's general ones. This genome's genes are matched to them by orthology.

Reaction sequence 1
Step 1: Phosphoenolpyruvate + D-Erythrose 4-phosphate => 2-Dehydro-3-deoxy-D-arabino-heptonate 7-phosphate. Phosphoenolpyruvate + D-Erythrose 4-phosphate + H2O <=> 2-Dehydro-3-deoxy-D-arabino-heptonate 7-phosphate + Orthophosphate (R01826, EC 2.5.1.54). Catalysed by 3-deoxy-7-phosphoheptulonate synthase: aroG (AANAER_2660).
Step 2: 2-Dehydro-3-deoxy-D-arabino-heptonate 7-phosphate => 3-Dehydroquinate. 2-Dehydro-3-deoxy-D-arabino-heptonate 7-phosphate <=> 3-Dehydroquinate + Orthophosphate (R03083, EC 4.2.3.4). Catalysed by 3-dehydroquinate synthase: aroB (AANAER_1274).
Step 3: 3-Dehydroquinate <=> 3-Dehydroshikimate. 3-Dehydroquinate <=> 3-Dehydroshikimate + H2O (R03084, EC 4.2.1.10). Catalysed by 3-dehydroquinate dehydratase II: aroD (AANAER_0665).
Step 4: 3-Dehydroshikimate <=> Shikimate. Shikimate + NADP+ <=> 3-Dehydroshikimate + NADPH + H+ (R02413, EC 1.1.1.25). Catalysed by shikimate dehydrogenase: aroE (AANAER_1676).
Step 5: Shikimate => Shikimate 3-phosphate. ATP + Shikimate <=> ADP + Shikimate 3-phosphate (R02412, EC 2.7.1.71). Catalysed by shikimate kinase: aroK (AANAER_0556).
Step 6: Shikimate 3-phosphate <=> 5-O-(1-Carboxyvinyl)-3-phosphoshikimate. Phosphoenolpyruvate + Shikimate 3-phosphate <=> Orthophosphate + 5-O-(1-Carboxyvinyl)-3-phosphoshikimate (R03460, EC 2.5.1.19). Catalysed by 3-phosphoshikimate 1-carboxyvinyltransferase: aroA (AANAER_0438).
Step 7: 5-O-(1-Carboxyvinyl)-3-phosphoshikimate => Chorismate. 5-O-(1-Carboxyvinyl)-3-phosphoshikimate <=> Chorismate + Orthophosphate (R01714, EC 4.2.3.5). Catalysed by chorismate synthase: aroC (AANAER_2235).

Reaction sequence 2
Step 1: Chorismate => Anthranilate. Chorismate + Ammonia <=> Anthranilate + Pyruvate + H2O (R00985, EC 4.1.3.27). Catalysed by anthranilate synthase component I: trpE (AANAER_0877); anthranilate synthase component II: trpG (AANAER_2525). Alternatively: Chorismate + L-Glutamine <=> Anthranilate + Pyruvate + L-Glutamate (R00986, EC 4.1.3.27). Catalysed by anthranilate synthase component I: trpE; anthranilate synthase component II: trpG.
Step 2: Anthranilate <=> N-(5-Phospho-D-ribosyl)anthranilate. N-(5-Phospho-D-ribosyl)anthranilate + Diphosphate <=> Anthranilate + 5-Phospho-alpha-D-ribose 1-diphosphate (R01073, EC 2.4.2.18). Catalysed by anthranilate phosphoribosyltransferase: trpD (AANAER_1434).
Step 3: N-(5-Phospho-D-ribosyl)anthranilate <=> 1-(2-Carboxyphenylamino)-1-deoxy-D-ribulose 5-phosphate (R03509, EC 5.3.1.24). Catalysed by phosphoribosylanthranilate isomerase: trpF (AANAER_1942).
Step 4: 1-(2-Carboxyphenylamino)-1-deoxy-D-ribulose 5-phosphate <=> Indoleglycerol phosphate. 1-(2-Carboxyphenylamino)-1-deoxy-D-ribulose 5-phosphate <=> Indoleglycerol phosphate + CO2 + H2O (R03508, EC 4.1.1.48). Catalysed by indole-3-glycerol phosphate synthase: trpC (AANAER_1931).
Step 5: Indoleglycerol phosphate <=> L-Tryptophan. L-Serine + Indoleglycerol phosphate <=> L-Tryptophan + D-Glyceraldehyde 3-phosphate + H2O (R02722, EC 4.2.1.20). Catalysed by tryptophan synthase alpha chain: trpA (AANAER_2365); tryptophan synthase beta chain: trpB1 (AANAER_0888); tryptophan synthase beta chain: trpB2 (AANAER_1417).

Reaction sequence 3
Step 1: Chorismate <=> Prephenate (R01715, EC 5.4.99.5). Catalysed by chorismate mutase / prephenate dehydratase: pheA (AANAER_0364), AANAER_1266.
Step 2: Prephenate <=> 3-(4-Hydroxyphenyl)pyruvate. Prephenate + NAD+ <=> 3-(4-Hydroxyphenyl)pyruvate + CO2 + NADH + H+ (R01728, EC 1.3.1.12). Catalysed by prephenate dehydrogenase: tyrA (AANAER_1556).
Step 3: 3-(4-Hydroxyphenyl)pyruvate <=> L-Tyrosine. L-Tyrosine + 2-Oxoglutarate <=> 3-(4-Hydroxyphenyl)pyruvate + L-Glutamate (R00734, EC 2.6.1.1, 2.6.1.9). Catalysed by aspartate aminotransferase: aspB (AANAER_1868); histidinol-phosphate aminotransferase: hisC (AANAER_0365).

Further reactions
  Prephenate => Phenylpyruvate. Prephenate <=> Phenylpyruvate + H2O + CO2 (R01373, EC 4.2.1.51). Catalysed by chorismate mutase / prephenate dehydratase: pheA, AANAER_1266.
  Phenylpyruvate <=> L-Phenylalanine. L-Phenylalanine + 2-Oxoglutarate <=> Phenylpyruvate + L-Glutamate (R00694, EC 2.6.1.1, 2.6.1.9). Catalysed by aspartate aminotransferase: aspB; histidinol-phosphate aminotransferase: hisC.
  L-Arogenate => L-Phenylalanine. L-Arogenate <=> L-Phenylalanine + H2O + CO2 (R00691, EC 4.2.1.51). Catalysed by chorismate mutase / prephenate dehydratase: pheA, AANAER_1266.
  Indoleglycerol phosphate <=> Indole. Indoleglycerol phosphate <=> Indole + D-Glyceraldehyde 3-phosphate (R02340, EC 4.2.1.20). Catalysed by tryptophan synthase alpha chain: trpA; tryptophan synthase beta chain: trpB1; tryptophan synthase beta chain: trpB2.
  Indole => L-Tryptophan. L-Serine + Indole <=> L-Tryptophan + H2O (R00674, EC 4.2.1.20). Catalysed by tryptophan synthase alpha chain: trpA; tryptophan synthase beta chain: trpB1; tryptophan synthase beta chain: trpB2.

The pathway described above: Phenylalanine, tyrosine and tryptophan biosynthesis - Halarcobacter anaerophilus
KEGG pathway aana00400
Class: Metabolism > Amino acid metabolism

Modules complete in this genome
  Shikimate pathway, phosphoenolpyruvate + erythrose-4P => chorismate (M00022)
  Tryptophan biosynthesis, chorismate => tryptophan (M00023)
